Regulon: Jcr4S00150.190 targets
Species: Jatropha curcas
Database: PlantRegMap
Method: promoter scan with the factor's binding motif, no further support

Genes with the motif in their promoter (1024):
Jcr4S00003.90, Jcr4S00005.110, Jcr4S00007.300, Jcr4S00007.310, Jcr4S00010.20, Jcr4S00011.180, Jcr4S00013.20, Jcr4S00014.100, Jcr4S00022.140, Jcr4S00022.310, Jcr4S00024.160, Jcr4S00024.40, Jcr4S00024.90, Jcr4S00028.40, Jcr4S00032.20, Jcr4S00033.130, Jcr4S00034.110, Jcr4S00034.40, Jcr4S00036.290, Jcr4S00047.90, Jcr4S00049.210, Jcr4S00053.100, Jcr4S00055.120, Jcr4S00056.110, Jcr4S00059.140,
Jcr4S00059.60, Jcr4S00071.90, Jcr4S00083.40, Jcr4S00084.110, Jcr4S00087.140, Jcr4S00087.150, Jcr4S00087.80, Jcr4S00092.60, Jcr4S00094.140, Jcr4S00105.220, Jcr4S00106.30, Jcr4S00109.30, Jcr4S00118.20, Jcr4S00125.50, Jcr4S00126.120, Jcr4S00126.130, Jcr4S00132.20, Jcr4S00132.30, Jcr4S00136.40, Jcr4S00146.110, Jcr4S00149.50, Jcr4S00152.20, Jcr4S00153.70, Jcr4S00156.10, Jcr4S00156.130,
Jcr4S00161.40, Jcr4S00167.150, Jcr4S00168.80, Jcr4S00172.160, Jcr4S00179.70, Jcr4S00180.10, Jcr4S00192.10, Jcr4S00198.120, Jcr4S00200.90, Jcr4S00208.260, Jcr4S00213.130, Jcr4S00217.10, Jcr4S00219.140, Jcr4S00225.20, Jcr4S00228.100, Jcr4S00228.130, Jcr4S00238.40, Jcr4S00239.50, Jcr4S00243.70, Jcr4S00255.20, Jcr4S00255.30, Jcr4S00256.60, Jcr4S00259.70, Jcr4S00294.80, Jcr4S00294.90,
Jcr4S00297.80, Jcr4S00301.40, Jcr4S00302.40, Jcr4S00304.80, Jcr4S00335.10, Jcr4S00335.100, Jcr4S00337.20, Jcr4S00339.20, Jcr4S00340.60, Jcr4S00345.10, Jcr4S00345.50, Jcr4S00348.50, Jcr4S00348.80, Jcr4S00361.30, Jcr4S00377.50, Jcr4S00385.140, Jcr4S00385.30, Jcr4S00398.110, Jcr4S00409.160, Jcr4S00430.10, Jcr4S00433.140, Jcr4S00437.20, Jcr4S00445.100, Jcr4S00447.10, Jcr4S00480.40,
Jcr4S00488.30, Jcr4S00533.10, Jcr4S00540.60, Jcr4S00542.100, Jcr4S00551.20, Jcr4S00556.30, Jcr4S00560.90, Jcr4S00575.20, Jcr4S00576.20, Jcr4S00580.40, Jcr4S00587.100, Jcr4S00587.160, Jcr4S00588.60, Jcr4S00600.110, Jcr4S00603.10, Jcr4S00611.10, Jcr4S00618.120, Jcr4S00628.120, Jcr4S00649.60, Jcr4S00653.50, Jcr4S00670.70, Jcr4S00674.100, Jcr4S00680.100, Jcr4S00681.30, Jcr4S00683.30,
Jcr4S00686.60, Jcr4S00686.80, Jcr4S00687.30, Jcr4S00687.40, Jcr4S00701.10, Jcr4S00717.110, Jcr4S00736.30, Jcr4S00751.10, Jcr4S00758.60, Jcr4S00770.90, Jcr4S00773.40, Jcr4S00774.20, Jcr4S00779.90, Jcr4S00818.30, Jcr4S00823.10, Jcr4S00823.60, Jcr4S00836.10, Jcr4S00836.110, Jcr4S00845.120, Jcr4S00845.160, Jcr4S00854.30, Jcr4S00855.90, Jcr4S00860.30, Jcr4S00865.10, Jcr4S00866.70,
Jcr4S00898.20, Jcr4S00900.50, Jcr4S00904.50, Jcr4S00904.70, Jcr4S00909.30, Jcr4S00914.30, Jcr4S00917.40, Jcr4S00918.60, Jcr4S00940.30, Jcr4S00947.100, Jcr4S00953.20, Jcr4S00957.20, Jcr4S00969.50, Jcr4S00988.20, Jcr4S00993.10, Jcr4S01004.10, Jcr4S01004.20, Jcr4S01011.10, Jcr4S01015.110, Jcr4S01015.80, Jcr4S01015.90, Jcr4S01017.50, Jcr4S01023.10, Jcr4S01026.90, Jcr4S01032.30,
Jcr4S01056.10, Jcr4S01087.30, Jcr4S01095.40, Jcr4S01102.90, Jcr4S01119.20, Jcr4S01120.30, Jcr4S01151.40, Jcr4S01176.40, Jcr4S01180.60, Jcr4S01182.10, Jcr4S01184.70, Jcr4S01196.70, Jcr4S01198.40, Jcr4S01199.50, Jcr4S01213.10, Jcr4S01223.20, Jcr4S01236.10, Jcr4S01251.90, Jcr4S01269.30, Jcr4S01272.40, Jcr4S01275.40, Jcr4S01276.140, Jcr4S01278.40, Jcr4S01279.110, Jcr4S01279.80,
Jcr4S01290.20, Jcr4S01303.20, Jcr4S01318.10, Jcr4S01323.50, Jcr4S01328.30, Jcr4S01342.20, Jcr4S01347.10, Jcr4S01352.20, Jcr4S01352.90, Jcr4S01358.50, Jcr4S01361.20, Jcr4S01380.10, Jcr4S01408.10, Jcr4S01420.60, Jcr4S01423.20, Jcr4S01432.20, Jcr4S01504.20, Jcr4S01508.20, Jcr4S01511.10, Jcr4S01517.10, Jcr4S01533.80, Jcr4S01534.10, Jcr4S01538.10, Jcr4S01542.110, Jcr4S01556.20,
Jcr4S01556.30, Jcr4S01556.40, Jcr4S01567.30, Jcr4S01593.30, Jcr4S01603.20, Jcr4S01613.60, Jcr4S01613.80, Jcr4S01616.30, Jcr4S01634.20, Jcr4S01640.20, Jcr4S01640.30, Jcr4S01652.40, Jcr4S01661.50, Jcr4S01689.10, Jcr4S01715.20, Jcr4S01715.30, Jcr4S01715.40, Jcr4S01732.10, Jcr4S01743.10, Jcr4S01766.40, Jcr4S01803.60, Jcr4S01814.10, Jcr4S01819.10, Jcr4S01823.30, Jcr4S01825.10,
Jcr4S01828.30, Jcr4S01829.10, Jcr4S01829.30, Jcr4S01829.50, Jcr4S01848.10, Jcr4S01850.40, Jcr4S01853.40, Jcr4S01858.60, Jcr4S01874.10, Jcr4S01878.50, Jcr4S01884.40, Jcr4S01894.60, Jcr4S01906.40, Jcr4S01932.40, Jcr4S01948.20, Jcr4S01962.100, Jcr4S02017.30, Jcr4S02021.40, Jcr4S02030.20, Jcr4S02043.10, Jcr4S02093.20, Jcr4S02102.30, Jcr4S02107.10, Jcr4S02110.60, Jcr4S02110.70,
Jcr4S02111.10, Jcr4S02112.80, Jcr4S02117.30, Jcr4S02129.10, Jcr4S02140.20, Jcr4S02149.30, Jcr4S02156.40, Jcr4S02159.10, Jcr4S02190.70, Jcr4S02196.70, Jcr4S02234.80, Jcr4S02234.90, Jcr4S02238.20, Jcr4S02242.20, Jcr4S02244.50, Jcr4S02314.20, Jcr4S02316.10, Jcr4S02322.40, Jcr4S02331.40, Jcr4S02332.30, Jcr4S02339.50, Jcr4S02351.30, Jcr4S02371.20, Jcr4S02372.30, Jcr4S02376.30,
Jcr4S02379.30, Jcr4S02386.20, Jcr4S02386.30, Jcr4S02395.40, Jcr4S02413.10, Jcr4S02414.50, Jcr4S02467.40, Jcr4S02509.10, Jcr4S02510.70, Jcr4S02513.50, Jcr4S02521.10, Jcr4S02521.20, Jcr4S02524.20, Jcr4S02533.10, Jcr4S02533.20, Jcr4S02533.70, Jcr4S02540.60, Jcr4S02541.80, Jcr4S02545.20, Jcr4S02556.10, Jcr4S02569.30, Jcr4S02569.40, Jcr4S02581.10, Jcr4S02597.30, Jcr4S02597.40,
Jcr4S02598.30, Jcr4S02611.30, Jcr4S02616.30, Jcr4S02621.30, Jcr4S02622.10, Jcr4S02634.10, Jcr4S02652.40, Jcr4S02669.70, Jcr4S02684.30, Jcr4S02719.40, Jcr4S02734.80, Jcr4S02741.60, Jcr4S02750.30, Jcr4S02755.20, Jcr4S02768.20, Jcr4S02799.10, Jcr4S02800.10, Jcr4S02800.20, Jcr4S02805.90, Jcr4S02818.20, Jcr4S02847.10, Jcr4S02849.60, Jcr4S02869.20, Jcr4S02875.40, Jcr4S02877.50,
Jcr4S02885.20, Jcr4S02896.20, Jcr4S02923.20, Jcr4S02943.30, Jcr4S02976.40, Jcr4S02979.40, Jcr4S02989.20, Jcr4S02999.40, Jcr4S03007.10, Jcr4S03008.10, Jcr4S03013.20, Jcr4S03023.20, Jcr4S03025.20, Jcr4S03048.10, Jcr4S03076.10, Jcr4S03083.10, Jcr4S03084.40, Jcr4S03116.10, Jcr4S03120.20, Jcr4S03135.40, Jcr4S03138.30, Jcr4S03165.10, Jcr4S03168.20, Jcr4S03189.30, Jcr4S03286.10,
Jcr4S03288.40, Jcr4S03289.50, Jcr4S03291.20, Jcr4S03294.40, Jcr4S03295.30, Jcr4S03314.10, Jcr4S03324.10, Jcr4S03340.10, Jcr4S03368.20, Jcr4S03392.20, Jcr4S03402.30, Jcr4S03406.30, Jcr4S03420.30, Jcr4S03475.20, Jcr4S03478.30, Jcr4S03521.10, Jcr4S03566.10, Jcr4S03576.40, Jcr4S03592.10, Jcr4S03598.10, Jcr4S03635.30, Jcr4S03653.20, Jcr4S03674.30, Jcr4S03682.20, Jcr4S03698.30,
Jcr4S03701.50, Jcr4S03711.20, Jcr4S03748.90, Jcr4S03762.80, Jcr4S03765.10, Jcr4S03765.30, Jcr4S03782.30, Jcr4S03789.10, Jcr4S03806.20, Jcr4S03809.10, Jcr4S03846.10, Jcr4S03876.20, Jcr4S03879.10, Jcr4S03952.10, Jcr4S03954.10, Jcr4S03967.10, Jcr4S03993.10, Jcr4S03993.20, Jcr4S03999.30, Jcr4S04014.60, Jcr4S04019.10, Jcr4S04023.20, Jcr4S04053.20, Jcr4S04101.30, Jcr4S04107.20,
Jcr4S04115.100, Jcr4S04128.10, Jcr4S04128.20, Jcr4S04128.40, Jcr4S04149.30, Jcr4S04168.10, Jcr4S04186.20, Jcr4S04220.10, Jcr4S04229.30, Jcr4S04235.30, Jcr4S04281.40, Jcr4S04290.30, Jcr4S04388.20, Jcr4S04433.10, Jcr4S04434.30, Jcr4S04493.10, Jcr4S04532.10, Jcr4S04545.30, Jcr4S04547.20, Jcr4S04577.10, Jcr4S04584.10, Jcr4S04592.10, Jcr4S04671.20, Jcr4S04701.10, Jcr4S04717.80,
Jcr4S04719.10, Jcr4S04722.30, Jcr4S04731.30, Jcr4S04736.60, Jcr4S04737.10, Jcr4S04746.40, Jcr4S04746.50, Jcr4S04749.40, Jcr4S04756.10, Jcr4S04818.50, Jcr4S04854.10, Jcr4S04857.10, Jcr4S04869.20, Jcr4S04870.10, Jcr4S04894.20, Jcr4S04920.10, Jcr4S05045.10, Jcr4S05082.30, Jcr4S05117.10, Jcr4S05147.10, Jcr4S05182.20, Jcr4S05185.10, Jcr4S05206.20, Jcr4S05226.20, Jcr4S05247.10,
Jcr4S05317.20, Jcr4S05377.10, Jcr4S05377.20, Jcr4S05415.10, Jcr4S05431.10, Jcr4S05434.30, Jcr4S05450.30, Jcr4S05468.20, Jcr4S05478.20, Jcr4S05487.10, Jcr4S05512.20, Jcr4S05524.10, Jcr4S05546.10, Jcr4S05549.10, Jcr4S05593.30, Jcr4S05625.10, Jcr4S05675.20, Jcr4S05677.10, Jcr4S05681.10, Jcr4S05688.50, Jcr4S05693.20, Jcr4S05727.50, Jcr4S05757.10, Jcr4S05763.20, Jcr4S05813.20,
Jcr4S05892.20, Jcr4S05966.10, Jcr4S05983.10, Jcr4S06002.10, Jcr4S06021.50, Jcr4S06028.20, Jcr4S06048.20, Jcr4S06056.20, Jcr4S06062.20, Jcr4S06066.30, Jcr4S06071.10, Jcr4S06123.30, Jcr4S06131.10, Jcr4S06162.20, Jcr4S06165.10, Jcr4S06177.30, Jcr4S06185.40, Jcr4S06218.10, Jcr4S06229.10, Jcr4S06243.20, Jcr4S06274.10, Jcr4S06275.40, Jcr4S06283.20, Jcr4S06363.30, Jcr4S06366.10,
Jcr4S06383.10, Jcr4S06421.10, Jcr4S06455.40, Jcr4S06516.30, Jcr4S06526.20, Jcr4S06592.10, Jcr4S06654.10, Jcr4S06665.10, Jcr4S06668.10, Jcr4S06674.10, Jcr4S06706.20, Jcr4S06707.10, Jcr4S06709.10, Jcr4S06763.10, Jcr4S06782.10, Jcr4S06787.10, Jcr4S06790.70, Jcr4S06823.10, Jcr4S06824.40, Jcr4S06887.40, Jcr4S07022.10, Jcr4S07024.10, Jcr4S07025.10, Jcr4S07093.30, Jcr4S07124.30,
Jcr4S07154.10, Jcr4S07164.10, Jcr4S07170.30, Jcr4S07181.10, Jcr4S07181.20, Jcr4S07198.10, Jcr4S07215.40, Jcr4S07218.10, Jcr4S07233.20, Jcr4S07256.10, Jcr4S07262.10, Jcr4S07271.10, Jcr4S07271.20, Jcr4S07276.20, Jcr4S07314.10, Jcr4S07331.50, Jcr4S07401.10, Jcr4S07441.50, Jcr4S07451.10, Jcr4S07505.30, Jcr4S07505.60, Jcr4S07548.10, Jcr4S07620.10, Jcr4S07630.20, Jcr4S07686.20,
Jcr4S07694.50, Jcr4S07706.10, Jcr4S07766.10, Jcr4S07771.30, Jcr4S07810.20, Jcr4S07814.10, Jcr4S07834.10, Jcr4S07862.10, Jcr4S07874.20, Jcr4S07893.10, Jcr4S07907.10, Jcr4S07939.20, Jcr4S07945.20, Jcr4S07955.40, Jcr4S07970.10, Jcr4S08048.20, Jcr4S08050.20, Jcr4S08080.30, Jcr4S08096.10, Jcr4S08097.10, Jcr4S08099.10, Jcr4S08103.10, Jcr4S08168.20, Jcr4S08170.20, Jcr4S08177.10,
Jcr4S08233.10, Jcr4S08266.60, Jcr4S08307.10, Jcr4S08307.20, Jcr4S08341.20, Jcr4S08354.10, Jcr4S08365.30, Jcr4S08365.40, Jcr4S08499.10, Jcr4S08509.20, Jcr4S08548.20, Jcr4S08563.10, Jcr4S08573.20, Jcr4S08602.20, Jcr4S08602.30, Jcr4S08668.10, Jcr4S08670.20, Jcr4S08752.20, Jcr4S08787.20, Jcr4S08807.20, Jcr4S08863.20, Jcr4S08893.10, Jcr4S08914.10, Jcr4S08922.30, Jcr4S08973.20,
Jcr4S08982.20, Jcr4S08989.10, Jcr4S09025.10, Jcr4S09098.10, Jcr4S09098.20, Jcr4S09098.30, Jcr4S09138.30, Jcr4S09143.10, Jcr4S09162.40, Jcr4S09179.10, Jcr4S09359.10, Jcr4S09391.10, Jcr4S09402.10, Jcr4S09423.20, Jcr4S09446.10, Jcr4S09453.10, Jcr4S09547.10, Jcr4S09549.10, Jcr4S09551.30, Jcr4S09570.20, Jcr4S09602.20, Jcr4S09650.10, Jcr4S09658.30, Jcr4S09743.30, Jcr4S09774.10,
Jcr4S09831.60, Jcr4S09901.10, Jcr4S09938.10, Jcr4S09992.30, Jcr4S10013.10, Jcr4S10013.20, Jcr4S10051.30, Jcr4S10051.40, Jcr4S10070.30, Jcr4S10113.10, Jcr4S10118.10, Jcr4S10229.20, Jcr4S10305.10, Jcr4S10342.10, Jcr4S10412.30, Jcr4S10424.10, Jcr4S10467.10, Jcr4S10471.10, Jcr4S10509.20, Jcr4S10537.10, Jcr4S10568.10, Jcr4S10577.10, Jcr4S10672.20, Jcr4S10673.20, Jcr4S10707.10,
Jcr4S10709.10, Jcr4S10744.10, Jcr4S10777.10, Jcr4S10779.10, Jcr4S10793.30, Jcr4S10812.20, Jcr4S10823.10, Jcr4S10824.10, Jcr4S10838.20, Jcr4S10897.20, Jcr4S10964.10, Jcr4S10964.20, Jcr4S11072.20, Jcr4S11088.10, Jcr4S11104.40, Jcr4S11127.10, Jcr4S11127.20, Jcr4S11164.10, Jcr4S11181.20, Jcr4S11204.10, Jcr4S11221.10, Jcr4S11263.10, Jcr4S11314.40, Jcr4S11428.30, Jcr4S11438.30,
Jcr4S11455.20, Jcr4S11457.10, Jcr4S11463.20, Jcr4S11466.10, Jcr4S11495.20, Jcr4S11562.20, Jcr4S11584.10, Jcr4S11671.10, Jcr4S11757.10, Jcr4S11816.10, Jcr4S11845.10, Jcr4S11847.20, Jcr4S11862.20, Jcr4S11930.20, Jcr4S11982.30, Jcr4S11984.10, Jcr4S12079.10, Jcr4S12079.20, Jcr4S12092.20, Jcr4S12119.10, Jcr4S12201.20, Jcr4S12231.10, Jcr4S12284.40, Jcr4S12296.10, Jcr4S12301.30,
Jcr4S12347.10, Jcr4S12406.10, Jcr4S12414.10, Jcr4S12429.10, Jcr4S12478.20, Jcr4S12488.10, Jcr4S12533.20, Jcr4S12549.20, Jcr4S12556.10, Jcr4S12588.10, Jcr4S12596.10, Jcr4S12672.20, Jcr4S12738.20, Jcr4S12813.20, Jcr4S12859.30, Jcr4S12988.10, Jcr4S13027.10, Jcr4S13051.10, Jcr4S13051.20, Jcr4S13085.10, Jcr4S13113.30, Jcr4S13113.40, Jcr4S13133.10, Jcr4S13172.40, Jcr4S13172.50,
Jcr4S13179.20, Jcr4S13179.30, Jcr4S13180.10, Jcr4S13297.20, Jcr4S13337.20, Jcr4S13346.10, Jcr4S13422.10, Jcr4S13444.30, Jcr4S13584.10, Jcr4S13609.20, Jcr4S13627.10, Jcr4S13681.10, Jcr4S13687.10, Jcr4S13693.10, Jcr4S13825.20, Jcr4S13825.30, Jcr4S13859.20, Jcr4S13877.10, Jcr4S13891.20, Jcr4S14096.10, Jcr4S14390.10, Jcr4S14461.30, Jcr4S14579.10, Jcr4S14629.10, Jcr4S14669.10,
Jcr4S14682.10, Jcr4S14785.10, Jcr4S14856.20, Jcr4S14885.10, Jcr4S14993.10, Jcr4S15015.10, Jcr4S15091.40, Jcr4S15111.10, Jcr4S15118.10, Jcr4S15121.10, Jcr4S15156.20, Jcr4S15195.10, Jcr4S15215.10, Jcr4S15224.20, Jcr4S15370.20, Jcr4S15372.10, Jcr4S15442.10, Jcr4S15461.10, Jcr4S15461.20, Jcr4S15516.10, Jcr4S15520.10, Jcr4S15575.10, Jcr4S15619.20, Jcr4S15642.10, Jcr4S15651.10,
Jcr4S15921.10, Jcr4S15921.20, Jcr4S15994.10, Jcr4S16046.10, Jcr4S16125.30, Jcr4S16126.10, Jcr4S16156.10, Jcr4S16229.20, Jcr4S16236.10, Jcr4S16237.10, Jcr4S16244.10, Jcr4S16264.20, Jcr4S16291.10, Jcr4S16358.20, Jcr4S16417.10, Jcr4S16567.20, Jcr4S16580.10, Jcr4S16581.10, Jcr4S16614.10, Jcr4S16645.10, Jcr4S16696.10, Jcr4S16699.20, Jcr4S16705.10, Jcr4S16746.10, Jcr4S16780.10,
Jcr4S16816.20, Jcr4S16817.30, Jcr4S16826.10, Jcr4S16886.10, Jcr4S16888.10, Jcr4S16908.10, Jcr4S16959.30, Jcr4S16980.20, Jcr4S16999.10, Jcr4S17024.10, Jcr4S17195.10, Jcr4S17222.10, Jcr4S17455.10, Jcr4S17499.20, Jcr4S17541.10, Jcr4S17589.10, Jcr4S17623.10, Jcr4S17737.10, Jcr4S17772.10, Jcr4S17857.10, Jcr4S17863.10, Jcr4S17997.10, Jcr4S18097.10, Jcr4S18126.10, Jcr4S18189.10,
Jcr4S18635.10, Jcr4S18690.10, Jcr4S18698.10, Jcr4S18780.10, Jcr4S19003.10, Jcr4S19047.10, Jcr4S19076.10, Jcr4S19099.10, Jcr4S19137.10, Jcr4S19159.20, Jcr4S19206.10, Jcr4S19208.10, Jcr4S19421.10, Jcr4S19459.20, Jcr4S19473.10, Jcr4S19477.10, Jcr4S19486.10, Jcr4S19596.10, Jcr4S19615.10, Jcr4S19665.10, Jcr4S19715.10, Jcr4S19732.10, Jcr4S19793.10, Jcr4S19803.30, Jcr4S20036.40,
Jcr4S20069.20, Jcr4S20106.10, Jcr4S20140.10, Jcr4S20208.10, Jcr4S20263.20, Jcr4S20263.30, Jcr4S20269.10, Jcr4S20336.10, Jcr4S20339.30, Jcr4S20356.20, Jcr4S20386.20, Jcr4S20426.20, Jcr4S20478.10, Jcr4S20484.10, Jcr4S20500.10, Jcr4S20506.10, Jcr4S20523.10, Jcr4S20652.10, Jcr4S20675.10, Jcr4S20677.10, Jcr4S20810.10, Jcr4S20933.10, Jcr4S20950.30, Jcr4S20976.10, Jcr4S21012.10,
Jcr4S21026.20, Jcr4S21077.10, Jcr4S21138.10, Jcr4S21272.30, Jcr4S21323.10, Jcr4S21417.10, Jcr4S21509.10, Jcr4S21719.10, Jcr4S21982.10, Jcr4S22120.10, Jcr4S22149.10, Jcr4S22198.10, Jcr4S22274.10, Jcr4S22561.10, Jcr4S22720.20, Jcr4S22740.10, Jcr4S22749.10, Jcr4S22807.10, Jcr4S22897.10, Jcr4S23852.10, Jcr4S23959.10, Jcr4S23998.10, Jcr4S24131.10, Jcr4S24146.10, Jcr4S24158.10,
Jcr4S24303.10, Jcr4S24720.10, Jcr4S24772.10, Jcr4S25024.20, Jcr4S25251.10, Jcr4S25277.10, Jcr4S25291.10, Jcr4S25608.20, Jcr4S25694.30, Jcr4S25776.10, Jcr4S25788.20, Jcr4S25854.10, Jcr4S25878.20, Jcr4S25892.10, Jcr4S26025.10, Jcr4S26066.20, Jcr4S26184.20, Jcr4S26238.10, Jcr4S26431.20, Jcr4S26534.10, Jcr4S26544.10, Jcr4S26555.10, Jcr4S26610.10, Jcr4S26677.10, Jcr4S26680.10,
Jcr4S26726.10, Jcr4S27018.20, Jcr4S27019.10, Jcr4S27089.10, Jcr4S27090.10, Jcr4S27110.10, Jcr4S27119.10, Jcr4S27259.40, Jcr4S27264.10, Jcr4S27578.10, Jcr4S27611.10, Jcr4S27977.10, Jcr4S27985.10, Jcr4S28032.10, Jcr4S28131.10, Jcr4S28183.10, Jcr4S28183.20, Jcr4S28183.30, Jcr4S28238.20, Jcr4S28254.10, Jcr4S28265.10, Jcr4S28358.10, Jcr4S28417.10, Jcr4S28432.10, Jcr4U28770.10,
Jcr4U28980.30, Jcr4U29112.10, Jcr4U29214.10, Jcr4U29620.10, Jcr4U29620.20, Jcr4U29722.20, Jcr4U29876.30, Jcr4U29958.10, Jcr4U30000.10, Jcr4U30038.20, Jcr4U30192.20, Jcr4U30712.10, Jcr4U30789.10, Jcr4U30959.10, Jcr4U30985.20, Jcr4U31013.20, Jcr4U31035.10, Jcr4U31209.10, Jcr4U31311.10, Jcr4U31331.10, Jcr4U31488.20, Jcr4U31564.10, Jcr4U31628.10, Jcr4U31690.10, Jcr4U31856.10,
Jcr4U32112.10, Jcr4U32151.10, Jcr4U32297.10, Jcr4U32330.10, Jcr4U32335.10, Jcr4U32585.10, Jcr4U32823.10, Jcr4U32975.10, Jcr4U33115.10, Jcr4U33233.10, Jcr4U33477.10, Jcr4U33785.10, Jcr4U34689.10, Jcr4U35513.10, Jcr4U36391.10, Jcr4U36897.10, Jcr4U37728.10, Jcr4U37796.10, Jcr4U37814.10, Jcr4U37854.10, Jcr4U38103.10, Jcr4U38334.10, Jcr4U39016.10, Jcr4U39146.10
